GDP-L-fucose biosynthesis via de novo pathway in Clonorchis sinensis

Class: Nucleotide-sugar biosynthesis. Proteins placed by automatic annotation (unreviewed entries).

Other members. Genes: CLF_102334 (G7Y7P3), CLF_109065 (G7YIW6)
